MapMan bin: Lipid metabolism > lipid trafficking > endoplasmic reticulum-plastid lipid transfer > TGD lipid importer complex
Species: Zea mays
Database: MapMan bin assignment (MapMan store resource 537)
Identifier: 5.7.3.2
Parent bin: Lipid metabolism > lipid trafficking > endoplasmic reticulum-plastid lipid transfer
Child terms with annotated genes: Lipid metabolism > lipid trafficking > endoplasmic reticulum-plastid lipid transfer > TGD lipid importer complex > permease component TGD1 (1); Lipid metabolism > lipid trafficking > endoplasmic reticulum-plastid lipid transfer > TGD lipid importer complex > substrate binding component TGD2 (2); Lipid metabolism > lipid trafficking > endoplasmic reticulum-plastid lipid transfer > TGD lipid importer complex > ATPase component TGD3 (3)

Lipid metabolism > lipid trafficking > endoplasmic reticulum-plastid lipid transfer > TGD lipid importer complex > permease component TGD1 (1):
LOC100275524

Lipid metabolism > lipid trafficking > endoplasmic reticulum-plastid lipid transfer > TGD lipid importer complex > substrate binding component TGD2 (2):
- LOC100285575 (ABC-type transport system involved in resistance to organic solvents, periplasmic component)
- LOC100284791 (ABC-type transport system involved in resistance to organic solvents, periplasmic component)

Lipid metabolism > lipid trafficking > endoplasmic reticulum-plastid lipid transfer > TGD lipid importer complex > ATPase component TGD3 (3):
- LOC100280328 (uncharacterized LOC100280328)
- LOC103640252 (uncharacterized LOC103640252)
- LOC103648540 (protein TRIGALACTOSYLDIACYLGLYCEROL 3, chloroplastic)
